Cyanoamino acid metabolism in Mycolicibacterium llatzerense
Subsystem of 280871.6 (emmamglass/ProbioticsAndWomensHealth), a genome-scale metabolic model of Mycolicibacterium llatzerense. It holds 4 reactions and 8 genes.
The model file names no subsystems; reactions are grouped by the subsystem or pathway that their identifiers have in BiGG, VMH, KEGG or MetaCyc, so a group may be only a fragment of its pathway.
Gene identifiers with a prefix, such as amd:AMED_0106, appear to be sequence matches in KEGG and can belong to other species.

1. (5-Glutamyl)-peptide:amino-acid 5-glutamyltransferase, EC 2.3.2.2
   L-3-Cyanoalanine + L-Glutamate ⇌ gamma-Glutamyl-beta-cyanoalanine + H2O  (cytosol)
   Genes: amd:AMED_0106

2. (R)-Prunasin beta-D-glucohydrolase, EC 3.2.1.118
   H2O + (R)-Prunasin ⇌ Mandelonitrile + ALPHA-D-GLUCOSE  (cytosol)
   Genes: mche:BB28_16155 or mab:MAB_3192c or lxy:O159_27230 or mfol:DXT68_14260

3. amygdalin beta-glucosidase, EC 3.2.1.117
   (R)-Prunasin + ALPHA-D-GLUCOSE ⇌ (R)-Amygdalin + H2O  (cytosol)
   Genes: mche:BB28_16155 or mab:MAB_3192c or lxy:O159_27230 or mfol:DXT68_14260

4. Formamidase, EC 3.5.1.49
   Formamide + H2O → NH3 + Formate  (cytosol)
   Genes: sfk:KY5_0448c or gbr:Gbro_0076 or mshg:MSG_01293